One subsystem of EMBL GEMs Nocardiopsis xinjiangensis YIM 90004, a genome-scale metabolic model of Nocardiopsis xinjiangensis YIM 90004: 6 reactions and 10 genes.
The model file names no subsystems; reactions are grouped by the subsystem or pathway that their identifiers have in BiGG, VMH, KEGG or MetaCyc, so a group may be only a fragment of its pathway.

1. Gamma-hydroxybutyrate dehydrogenase (NADPH), EC 1.1.1.-, 1.1.1.
   H+ + Nicotinamide adenine dinucleotide phosphate - reduced + Succinic semialdehyde ⇌ Gamma-hydroxybutyrate + Nicotinamide adenine dinucleotide phosphate  (cytosol)
   Genes: WP_017609379.1

2. Isobutyryl-CoA mutase, EC 5.4.99.13
   Butanoyl-CoA ⇌ Isobutyryl-CoA  (cytosol)
   Genes: WP_017610367.1 and WP_017611520.1

3. Inositol 2-dehydrogenase, EC 1.1.1.18
   Myo-Inositol + Nicotinamide adenine dinucleotide → H+ + Nicotinamide adenine dinucleotide - reduced + 2-Inosose  (cytosol)
   Genes: WP_017607897.1 or WP_017610676.1

4. 3-oxoacid CoA-transferase (Succinyl-CoA: acetoacetate), EC 2.8.3.5
   Acetoacetate + Succinyl-CoA → Acetoacetyl-CoA + Succinate  (cytosol)
   Genes: WP_017608902.1

5. Fumarate reductase / succinate dehydrogenase (irreversible) (periplasmic, membrane potential dissipating)
   Menaquinone 8 [cytosol] + Succinate [cytosol] + 2 H+ [periplasm] → Fumarate [cytosol] + 2 H+ [cytosol] + Menaquinol 8 [cytosol]
   Genes: WP_017608177.1 and WP_017608178.1 and WP_083917919.1

6. Pyruvate,phosphate dikinase., EC 2.7.9.1
   ATP + Phosphate + Pyruvate → AMP + H+ + Phosphoenolpyruvate + Diphosphate  (cytosol)
   Genes: WP_017610920.1

Subsystem: Central Metabolism